MapMan bin: Coenzyme metabolism > lipoic acid biosynthesis > lipoate synthase
Species: Arabidopsis thaliana
Database: MapMan bin assignment (PLAZA 5.0)
Identifier: 7.15.1
Parent bin: Coenzyme metabolism > lipoic acid biosynthesis

Genes assigned to this bin (1):
- LIP1
